EMBL GEMs Bacillus dielmoensis: Pyrimidine metabolism
Organism: Bacillus dielmoensis
4 reactions and 3 genes.
The model file names no subsystems; reactions are grouped by the subsystem or pathway that their identifiers have in BiGG, VMH, KEGG or MetaCyc, so a group may be only a fragment of its pathway.

- DCMP + H+ + H2O ⇌ DUMP + Ammonium in the cytosol. DCMP deaminase (EC 3.5.4.12), encoded by WP_042458594.1.
- Cytosine + Alpha-D-Ribose 1-phosphate → Cytidine + Phosphate in the cytosol. Pyrimidine-nucleoside phosphorylase (cytosine) (EC 2.4.2.2), encoded by WP_042458056.1.
- Cytidine + ITP → CMP + H+ + IDP in the cytosol. ITP:cytidine 5'-phosphotransferase (EC 2.7.1.48), encoded by WP_042458655.1.
- ITP + Uridine → H+ + IDP + UMP in the cytosol. Uridine kinase (ITP:Uridine) (EC 2.7.1.48), encoded by WP_042458655.1.

Genes: WP_042458594.1, WP_042458655.1, WP_042458056.1